A KEGG organism pathway
Organism: Chlorobium chlorochromatii (Prokaryotes > Bacteria > Chlorobiota > Chlorobium)
Projected from a reference pathway through KEGG orthologs, so not all of it need apply to this organism.

[Reaction sequence 1 (genes listed for only part of it)]
Step 1: Tetrahydrofolate <=> 5,10-Methylenetetrahydrofolate. 5,10-Methylenetetrahydrofolate + Glycine + H2O <=> Tetrahydrofolate + L-Serine (R00945, EC 2.1.2.1). Catalysed by glycine hydroxymethyltransferase: Cag_1789.
Step 2: 5,10-Methylenetetrahydrofolate <=> 5,10-Methenyltetrahydrofolate. 5,10-Methylenetetrahydrofolate + NADP+ <=> 5,10-Methenyltetrahydrofolate + NADPH (R01220, EC 1.5.1.5). Catalysed by methylenetetrahydrofolate dehydrogenase (NADP+) / methenyltetrahydrofolate cyclohydrolase: Cag_0779.
Step 3: 5,10-Methenyltetrahydrofolate <=> 10-Formyltetrahydrofolate. 5,10-Methenyltetrahydrofolate + H2O <=> 10-Formyltetrahydrofolate + H+ (R01655, EC 3.5.4.9). Catalysed by methylenetetrahydrofolate dehydrogenase (NADP+) / methenyltetrahydrofolate cyclohydrolase: Cag_0779.
Step 4: 10-Formyltetrahydrofolate <=> Tetrahydrofolate. Reaction R00943. No gene is listed for this step.

[Further reactions]
- 5-Methyltetrahydrofolate <=> Tetrahydrofolate. 5-Methyltetrahydrofolate + L-Homocysteine <=> Tetrahydrofolate + L-Methionine (R00946, EC 2.1.1.13). Catalysed by 5-methyltetrahydrofolate--homocysteine methyltransferase: Cag_1692.
- Tetrahydrofolate <=> 5,10-Methylenetetrahydrofolate. [Protein]-S8-aminomethyldihydrolipoyllysine + Tetrahydrofolate <=> Dihydrolipoylprotein + 5,10-Methylenetetrahydrofolate + Ammonia (R04125, EC 2.1.2.10). Catalysed by glycine cleavage system T protein (aminomethyltransferase): Cag_1656.
- 5,10-Methylenetetrahydrofolate <=> Tetrahydrofolate. 5,10-Methylenetetrahydrofolate + dUMP + NADPH + H+ <=> Tetrahydrofolate + dTMP + NADP+ (R06613, EC 2.1.1.148). Catalysed by thymidylate synthase (FAD): Cag_0390.
- 5,10-Methylenetetrahydrofolate => 5-Methyltetrahydrofolate. 5-Methyltetrahydrofolate + NAD+ <=> 5,10-Methylenetetrahydrofolate + NADH + H+ (R07168, EC 1.5.1.54). Catalysed by methylenetetrahydrofolate reductase (NADH): Cag_1108.
- 5,10-Methenyltetrahydrofolate => Folinic acid. Folinic acid <=> 5,10-Methenyltetrahydrofolate + H2O (R02300, EC 2.1.2.10). Catalysed by glycine cleavage system T protein (aminomethyltransferase): Cag_1656.
- Folinic acid => 5,10-Methenyltetrahydrofolate. ATP + Folinic acid + H+ <=> ADP + Orthophosphate + 5,10-Methenyltetrahydrofolate (R02301, EC 6.3.3.2). Catalysed by 5-formyltetrahydrofolate cyclo-ligase: Cag_0899.
- 5,10-Methenyltetrahydrofolate => Tetrahydrofolate. 5'-Phosphoribosylglycinamide + 5,10-Methenyltetrahydrofolate + H2O <=> 5'-Phosphoribosyl-N-formylglycinamide + Tetrahydrofolate (R04326, EC 2.1.2.2). Catalysed by phosphoribosylglycinamide formyltransferase 1: Cag_0504.
- 10-Formyltetrahydrofolate => Tetrahydrofolate. L-Methionyl-tRNA + 10-Formyltetrahydrofolate <=> Tetrahydrofolate + N-Formylmethionyl-tRNA (R03940, EC 2.1.2.9). Catalysed by methionyl-tRNA formyltransferase: Cag_0487.
- 10-Formyltetrahydrofolate <=> Tetrahydrofolate. 10-Formyltetrahydrofolate + 5'-Phosphoribosylglycinamide <=> Tetrahydrofolate + 5'-Phosphoribosyl-N-formylglycinamide (R04325, EC 2.1.2.2). Catalysed by phosphoribosylglycinamide formyltransferase 1: Cag_0504.
- 10-Formyltetrahydrofolate <=> Tetrahydrofolate. 10-Formyltetrahydrofolate + 1-(5'-Phosphoribosyl)-5-amino-4-imidazolecarboxamide <=> Tetrahydrofolate + 1-(5'-Phosphoribosyl)-5-formamido-4-imidazolecarboxamide (R04560, EC 2.1.2.3). Catalysed by phosphoribosylaminoimidazolecarboxamide formyltransferase / IMP cyclohydrolase: Cag_0258.

Name of this pathway: One carbon pool by folate - Chlorobium chlorochromatii
KEGG pathway cch00670
Class: Metabolism > Metabolism of cofactors and vitamins

[Modules complete in this genome]
- Methionine degradation (M00035)
- Glycine cleavage system (M00621)
